Type X secretion system in Sarcina JB2

Genome GCF_015708635.1 (Clostridia); 1 of 6 orthologous groups present.

- ChiX, Type X secretion system peptidoglycan hydrolase component ChiX (COG6078): HH195_RS03610 (WP_196371609.1, 305 aa)
Not found in this genome: ChiW (COG6077), ChiY (COG6079), ChiZ (COG6080), LydA (COG6081), ZliS (COG3926)
